# Starch and sucrose metabolism - Yersinia similis
KEGG pathway ysi00500
Organism: Yersinia similis (Prokaryotes > Bacteria > Enterobacteria > Yersinia)
Derived from the reference map by orthology, which does not show that the pathway is active here.
Class: Metabolism > Carbohydrate metabolism

[Glycogen biosynthesis, glucose-1P => glycogen/starch (module M00854, complete in this genome)]
Step 1: D-Glucose 1-phosphate => UDP-glucose. UTP + D-Glucose 1-phosphate <=> Diphosphate + UDP-glucose (R00289, EC 2.7.7.9). Catalysed by UTP--glucose-1-phosphate uridylyltransferase: BF17_17110, BF17_17115.
Step 2: UDP-glucose => Amylose. Reaction R00292. No gene is listed for this step.
Step 3: From the substrate of step 1: D-Glucose 1-phosphate => ADP-glucose. ATP + D-Glucose 1-phosphate <=> Diphosphate + ADP-glucose (R00948, EC 2.7.7.27). Catalysed by glucose-1-phosphate adenylyltransferase: glgC (BF17_06795).
Step 4: ADP-glucose => Amylose. ADP-glucose + Amylose <=> ADP + Amylose (R02421, EC 2.4.1.21). Catalysed by starch synthase: glgA (BF17_06790).
Step 5: Amylose <=> Starch (R02110, EC 2.4.1.18). Catalysed by 1,4-alpha-glucan branching enzyme: BF17_06805.

[Glycogen degradation, glycogen => glucose-6P (module M00855, complete in this genome)]
Step 1: Starch => D-Glucose 1-phosphate. Starch + Orthophosphate <=> Amylose + D-Glucose 1-phosphate (R02111, EC 2.4.1.1). Catalysed by glycogen phosphorylase: BF17_06740, BF17_06785; 4-alpha-glucanotransferase: malQ (BF17_06735); glycogen debranching enzyme: BF17_06800.
Step 2: D-Glucose 1-phosphate <=> D-Glucose 6-phosphate (R08639, EC 5.4.2.2). Catalysed by phosphoglucomutase: BF17_01040.

[Further reactions]
D-Glucose 1-phosphate => CDP-glucose. CTP + D-Glucose 1-phosphate <=> Diphosphate + CDP-glucose (R00956, EC 2.7.7.33). Catalysed by glucose-1-phosphate cytidylyltransferase: BF17_13400.
D-Glucose => D-Glucose 6-phosphate. ATP + D-Glucose <=> ADP + D-Glucose 6-phosphate (R00299, EC 2.7.1.2). Catalysed by glucokinase: glk (BF17_23000).
D-Glucose 6-phosphate <=> D-Fructose 6-phosphate (R00771, EC 5.3.1.9). Catalysed by glucose-6-phosphate isomerase: pgi (BF17_05930).
alpha,alpha'-Trehalose 6-phosphate => D-Glucose + D-Glucose 6-phosphate. H2O + alpha,alpha'-Trehalose 6-phosphate <=> D-Glucose + D-Glucose 6-phosphate (R00837, EC 3.2.1.93). Catalysed by trehalose-6-phosphate hydrolase: BF17_05265.
alpha,alpha-Trehalose => alpha,alpha'-Trehalose 6-phosphate. alpha,alpha-Trehalose + Protein N(pi)-phospho-L-histidine <=> alpha,alpha'-Trehalose 6-phosphate + Protein histidine (R02780, EC 2.7.1.201). Catalysed by sugar PTS system EIIA component: BF17_23120; trehalose PTS system EIIBC or EIIBCA component: BF17_05260.
Cellobiose => D-Glucose. Cellobiose + H2O <=> 2 D-Glucose (R00306, EC 3.2.1.21). Catalysed by beta-glucosidase: BF17_04575, BF17_13800.
Cellobiose => 6-Phospho-beta-D-glucosyl-(1,4)-D-glucose. Protein N(pi)-phospho-L-histidine + Cellobiose <=> Protein histidine + 6-Phospho-beta-D-glucosyl-(1,4)-D-glucose (R11172, EC 2.7.1.205). Catalysed by cellobiose PTS system EIIA component: BF17_01070; cellobiose PTS system EIIB component: BF17_01080; cellobiose PTS system EIIC component: BF17_01075.
6-Phospho-beta-D-glucosyl-(1,4)-D-glucose => D-Glucose 6-phosphate + D-Glucose. 6-Phospho-beta-D-glucosyl-(1,4)-D-glucose + H2O <=> D-Glucose + D-Glucose 6-phosphate (R00839, EC 3.2.1.86). Catalysed by 6-phospho-beta-glucosidase: BF17_06455; 6-phospho-beta-glucosidase: BF17_15430.
Cellodextrin => Cellobiose + D-Glucose. Cellodextrin + (n-2) H2O <=> (n-2) D-Glucose + Cellobiose (R02887, EC 3.2.1.21). Catalysed by beta-glucosidase: BF17_04575, BF17_13800.
Starch <=> Dextrin + Maltose (R02112, EC 3.2.1.1). Catalysed by alpha-amylase: malS (BF17_07570).
Maltose => D-Glucose. Maltose + H2O <=> 2 D-Glucose (R00028, EC 3.2.1.20). Catalysed by alpha-glucosidase: BF17_01955, BF17_13015.
Maltose => Maltose 6'-phosphate. Protein N(pi)-phospho-L-histidine + Maltose <=> Protein histidine + Maltose 6'-phosphate (R04111, EC 2.7.1.208). Catalysed by sugar PTS system EIIA component: BF17_23120.
Maltose => D-Glucose + Amylose. Amylose + n D-Glucose <=> n Maltose (R05196, EC 2.4.1.25). Catalysed by 4-alpha-glucanotransferase: malQ.
Maltodextrin => Maltose. Maltodextrin + H2O <=> Maltose (R11262, EC 3.2.1.1). Catalysed by alpha-amylase: malS.
Sucrose => D-Glucose + D-Fructose. Sucrose + H2O <=> D-Fructose + D-Glucose (R00801, EC 3.2.1.20). Catalysed by alpha-glucosidase: BF17_01955, BF17_13015.
D-Fructose => D-Fructose 6-phosphate. ATP + D-Fructose <=> ADP + D-Fructose 6-phosphate (R00760, EC 2.7.1.4). Catalysed by fructokinase: BF17_12975.
beta-D-Glucoside => D-Glucose. beta-D-Glucoside + H2O <=> D-Glucose + ROH (R03527, EC 3.2.1.21). Catalysed by beta-glucosidase: BF17_04575, BF17_13800.

[Compounds on the reference map, across all species]
UDP-glucose; D-Glucose; D-Fructose 6-phosphate; Sucrose; D-Glucose 6-phosphate; D-Fructose; D-Glucose 1-phosphate; Cellobiose; Maltose; Isomaltose; Starch; Dextran; GDP-glucose; ADP-glucose; CDP-glucose; beta-D-Glucose 1-phosphate; alpha,alpha'-Trehalose 6-phosphate; Amylose; Dextrin; Cellulose; beta-D-Glucoside; 1,3-beta-D-Glucan; Cyclomaltodextrin; alpha,alpha-Trehalose; alpha-D-Glucose 1,6-bisphosphate; Levanbiose; Cellodextrin; Maltodextrin; Sucrose 6'-phosphate; Maltose 6'-phosphate; (2,1-beta-D-Fructosyl)n; 6-Phospho-beta-D-glucosyl-(1,4)-D-glucose; 3-Ketosucrose; Levan; 1-alpha-D-[(1->4)-alpha-D-Glucosyl](n-1)-alpha-D-glucopyranoside; Sucrose 6-phosphate; alpha-Maltose 1-phosphate

[Modules complete in this genome]
Glycogen degradation, glycogen => glucose-6P (M00855)
Glycogen biosynthesis, glucose-1P => glycogen/starch (M00854)

[Related pathways]
Glycolysis / Gluconeogenesis; Mycolic acid biosynthesis; Amino sugar and nucleotide sugar metabolism
